Reactions with no subsystem in Xenophilus azovorans DSM 13620
Subsystem of EMBL GEMs Xenophilus azovorans DSM 13620, a genome-scale metabolic model of Xenophilus azovorans DSM 13620. It holds 22 reactions and 19 genes.

- Nicotinamide adenine dinucleotide + 1-Propanol ⇌ H+ + Nicotinamide adenine dinucleotide - reduced + Propanal in the cytosol. Alcohol dehydrogenase (propanol) (EC 1.1.1.202), encoded by WP_038216605.1.
- Arsenate + Reduced thioredoxin → Arsenite + H2O + Oxidized thioredoxin in the cytosol. Arsenate reductase (thioredoxin) (EC 1.20.4.4), encoded by WP_038203209.1.
- O-Acetyl-L-serine + Thiosulfate → Acetate + S-Sulfo-L-cysteine in the cytosol. CYSS2 (EC 2.5.1.47), encoded by WP_038206794.1.
- 2 Reduced glutathione + S-Sulfo-L-cysteine ⇌ L-Cysteine + Oxidized glutathione + H+ + Sulfite in the cytosol. SCYSSL, no gene assigned.
- 0.000215957 10-Formyltetrahydrofolate + 0.497466 L-Alanine + 0.000215957 S-Adenosyl-L-methionine + 0.286451 L-Arginine + 0.233442 L-Asparagine + 0.233442 L-Aspartate + 52.4155 ATP + 0.00504062 Calcium + 0.00504062 Chloride + 0.000557809 Coenzyme A + 9.68419e-05 Co2+ + 0.129292 CTP + 0.000686609 Cu2+ + 0.0886878 L-Cysteine + 0.0253397 DATP + 0.0261638 DCTP + 0.0261638 DGTP + 0.0253397 DTTP + 0.000215957 Flavin adenine dinucleotide oxidized + 0.00650293 Fe2+ + 0.00756142 Fe3+ + 0.254849 L-Glutamine + 0.254849 L-Glutamate + 0.59329 Glycine + 0.208303 GTP + 47.0666 H2O + 0.0917461 L-Histidine + 0.281354 L-Isoleucine + 0.189029 Potassium + 0.436303 L-Leucine + 0.332324 L-Lysine + 0.148832 L-Methionine + 0.00840103 Magnesium + 0.000215957 5,10-Methylenetetrahydrofolate + 0.000669178 Mn2+ + 9.68419e-05 Menaquinol 8 + 0.00177318 Nicotinamide adenine dinucleotide + 0.000432883 Nicotinamide adenine dinucleotide phosphate + 0.179414 L-Phenylalanine + 0.214074 L-Proline + 0.000215957 Pyridoxal 5'-phosphate + 0.000215957 Riboflavin + 0.208977 L-Serine + 0.004201 Sulfate + 0.000215957 5,6,7,8-Tetrahydrofolate + 0.000215957 Thiamine diphosphate + 0.245675 L-Threonine + 0.0550478 L-Tryptophan + 0.133541 L-Tyrosine + 0.0968419 Undecaprenyl-diphospho-N-acetylmuramoyl-(N-acetylglucosamine)-L-ala-D-glu-meso-2,6-diaminopimeloyl-D-ala-D-ala + 0.139553 UTP + 0.409798 L-Valine + 0.000330231 Zinc → 52.2462 ADP + 52.2462 H+ + 52.242 Phosphate + 0.749462 Diphosphate in the cytosol. Biomass reaction, no gene assigned.
- (S)-3-Hydroxydodecanoyl-CoA ⇌ H2O + Trans Dodec 2 enoyl CoA in the cytosol. 3 hydroxyacyl CoA dehydratase  3 hydroxydodecanoyl CoA, encoded by WP_038200763.1 or WP_038206497.1.
- Reduced FMN + Nicotinamide adenine dinucleotide phosphate → FMN + H+ + Nicotinamide adenine dinucleotide phosphate - reduced in the cytosol. NAD(P)H-flavin oxidoreductase (EC 1.5.1.39), encoded by WP_038216332.1.
- Glutaredoxin (oxidized) + 2 Reduced glutathione → Glutaredoxin (reduced) + Oxidized glutathione in the cytosol. Glutaredoxin reductase (EC 1.8.4.2), encoded by WP_038209710.1 or WP_038210884.1.
- Oxidized glutathione + 2 H2O ⇌ 2 Reduced glutathione + Hydrogen peroxide in the extracellular space. Glutathione peroxidase, encoded by WP_038213172.1.
- Acetoacetyl-CoA + H+ + Nicotinamide adenine dinucleotide - reduced ⇌ Nicotinamide adenine dinucleotide + S 3 Hydroxybutyryl CoA in the cytosol. 3 hydroxyacyl CoA dehydrogenase  acetoacetyl CoA, encoded by WP_038214532.1 or WP_038216066.1.
- S 3 Hydroxybutyryl CoA ⇌ Crotonoyl-CoA + H2O in the cytosol. 3 hydroxyacyl CoA dehydratase  3 hydroxybutanoyl CoA, encoded by WP_038200763.1 or WP_038206497.1.
- 3-Oxohexanoyl-CoA + Coenzyme A → Acetyl-CoA + Butanoyl-CoA in the cytosol. 3-ketoacyl-CoA thiolase (EC 2.3.1.9), encoded by WP_038200225.1 or WP_038206505.1 or WP_038211223.1.
- Acetoacetyl-CoA + Acetyl-CoA + H2O → Coenzyme A + H+ + Hydroxymethylglutaryl CoA in the cytosol. Hydroxymethylglutaryl CoA synthase (ir) (EC 2.3.3.10), no gene assigned.
- 3-Oxooctanoyl-CoA + Coenzyme A → Acetyl-CoA + Hexanoyl-CoA (n-C6:0CoA) in the cytosol. 3-ketoacyl-CoA thiolase (EC 2.3.1.9), encoded by WP_038200225.1 or WP_038206505.1.
- 3-Oxodecanoyl-CoA + Coenzyme A → Acetyl-CoA + Octanoyl-CoA (n-C8:0CoA) in the cytosol. 3-ketoacyl-CoA thiolase (EC 2.3.1.9), encoded by WP_038200225.1 or WP_038206505.1.
- 3-Oxododecanoyl-CoA + Coenzyme A → Acetyl-CoA + Decanoyl-CoA (n-C10:0CoA) in the cytosol. 3-ketoacyl-CoA thiolase (EC 2.3.1.9), encoded by WP_038200225.1 or WP_038206505.1.
- 3-Oxotetradecanoyl-CoA + Coenzyme A → Acetyl-CoA + Dodecanoyl-CoA (n-C12:0CoA) in the cytosol. 3-ketoacyl-CoA thiolase (EC 2.3.1.9), encoded by WP_038200225.1 or WP_038206505.1.
- 3-Oxohexadecanoyl-CoA + Coenzyme A → Acetyl-CoA + Tetradecanoyl-CoA (n-C14:0CoA) in the cytosol. 3-ketoacyl-CoA thiolase (EC 2.3.1.9), encoded by WP_038200225.1 or WP_038206505.1.
- H+ + Nicotinamide adenine dinucleotide - reduced + O2 → Hydrogen peroxide + Nicotinamide adenine dinucleotide in the cytosol. NADH oxidase (EC 1.6.3.3), encoded by WP_038210211.1 and WP_084216969.1.
- H2O + 2-Oxopent-4-enoate → 4-Hydroxy-2-oxopentanoate in the cytosol. OP4ENH3 (EC 4.2.1.80), encoded by WP_038201491.1.
- 4-Hydroxy-2-oxopentanoate → Acetaldehyde + Pyruvate in the cytosol. HOPNTAL3 (EC 4.1.3.39), encoded by WP_038210963.1.
- 3-Phospho-D-glycerate ⇌ D-Glycerate 2-phosphate in the cytosol. Phosphoglycerate mutase (EC 5.4.2.12), encoded by WP_038210563.1.

Genes: WP_038216605.1, WP_038203209.1, WP_038206794.1, WP_038200763.1, WP_038206497.1, WP_038216332.1, WP_038209710.1, WP_038210884.1, WP_038213172.1, WP_038214532.1, WP_038216066.1, WP_038210963.1, WP_038200225.1, WP_038206505.1, WP_038211223.1, WP_038210211.1, WP_084216969.1, WP_038201491.1, WP_038210563.1